Glutathione metabolism in Lactobacillus johnsonii ERR2221124
Subsystem of AGORA2 Lactobacillus johnsonii ERR2221124, a genome-scale metabolic model of Lactobacillus johnsonii ERR2221124, version 2.01. It holds 4 reactions and 2 genes.
Reactions are grouped by the subsystem they have in other AGORA2 strains.

- L-cysteinylglycine + Water -> L-cysteine + Glycine in the cytoplasm. Alanyl Aminopeptidase (Cys-Gly) (EC 3.4.11.1, 3.4.11.2, 3.4.11.23, 3.4.13.-, 3.4.13.18), encoded by ERR2221124.contigs.RAST.CDS.1791 or ERR2221124.contigs.RAST.CDS.382.
- ATP + L-cysteine + L-glutamate -> ADP + gamma-L-Glutamyl-L-cysteine + proton + hydrogenphosphate in the cytoplasm. Gamma-Glutamylcysteine Synthetase (EC 6.3.2.2), no gene assigned.
- ATP + gamma-L-Glutamyl-L-cysteine + Glycine -> ADP + Reduced glutathione + proton + hydrogenphosphate in the cytoplasm. Glutathione Synthetase (EC 6.3.2.3), no gene assigned.
- L-cysteinylglycine + L-glutamate -> Reduced glutathione + Water in the cytoplasm. Gamma-glutamyltransferase (EC 2.3.2.2), no gene assigned.

Genes: ERR2221124.contigs.RAST.CDS.1791, ERR2221124.contigs.RAST.CDS.382